Carbohydrate-active enzymes of one genome, by CAZy family (locus or protein name [GenBank protein]).
Glycoside Hydrolases (GH) in 867 proteins; GlycosylTransferases (GT) in 1321 proteins; Polysaccharide Lyases (PL) in 26 proteins; Carbohydrate Esterases (CE) in 98 proteins; Auxiliary Activitys (AA) in 123 proteins; Carbohydrate-Binding Modules (CBM) in 256 proteins

GH1
  LPMENU1EN1_LOCUS40066 [CAN8583675.1]
  LPMENU1EN2_LOCUS12540 [CAN8525971.1]
  LPMENU1EN1_LOCUS1750 [CAN8512649.1]
  LPMENU1EN1_LOCUS44564 (fragment) [CAN8593971.1]
  LPMENU1EN1_LOCUS39860 [CAN8583469.1]
  LPMENU1EN1_LOCUS39876 (fragment) [CAN8583485.1]
  LPMENU1EN1_LOCUS36598 [CAN8578718.1]
  LPMENU1EN1_LOCUS58534 (fragment) [CAN8620815.1]
  LPMENU1EN2_LOCUS39371 [CAN8579163.1]
  LPMENU1EN2_LOCUS57465 (fragment) [CAN8618823.1]
  LPMENU1EN1_LOCUS11195 [CAN8530239.1]
  LPMENU1EN2_LOCUS35981 [CAN8573432.1]
  LPMENU1EN2_LOCUS49396 [CAN8600479.1]
  LPMENU1EN1_LOCUS39877 [CAN8583486.1]
  LPMENU1EN1_LOCUS11652 [CAN8531153.1]
  LPMENU1EN1_LOCUS13458 (fragment) [CAN8534765.1]
  LPMENU1EN1_LOCUS46049 [CAN8595528.1]
  LPMENU1EN1_LOCUS6650 (fragment) [CAN8519764.1]
  LPMENU1EN2_LOCUS18040 (fragment) [CAN8534174.1]
  LPMENU1EN2_LOCUS1652 [CAN8504706.1]
  LPMENU1EN2_LOCUS18046 [CAN8534186.1]
  LPMENU1EN1_LOCUS59441 [CAN8622629.1]
  LPMENU1EN1_LOCUS39870 [CAN8583479.1]
  LPMENU1EN2_LOCUS36310 [CAN8573761.1]
  LPMENU1EN2_LOCUS17623 [CAN8533340.1]
  LPMENU1EN2_LOCUS44020 [CAN8589140.1]
  LPMENU1EN1_LOCUS61305 [CAN8626347.1]
  LPMENU1EN2_LOCUS32504 [CAN8564830.1]
  LPMENU1EN1_LOCUS46288 [CAN8595767.1]
  LPMENU1EN2_LOCUS27727 [CAN8557591.1]
  LPMENU1EN1_LOCUS44499 (fragment) [CAN8593841.1]
  LPMENU1EN2_LOCUS6469 (fragment) [CAN8509732.1]
  LPMENU1EN1_LOCUS22821 [CAN8552133.1]
  LPMENU1EN2_LOCUS60212 [CAN8622620.1]
  LPMENU1EN1_LOCUS6643 [CAN8519757.1]
  LPMENU1EN1_LOCUS43885 [CAN8592613.1]
  LPMENU1EN1_LOCUS36938 [CAN8579398.1]
  LPMENU1EN2_LOCUS22318 [CAN8544507.1]
  LPMENU1EN1_LOCUS5604 (fragment) [CAN8518718.1]
  LPMENU1EN2_LOCUS27724 [CAN8557588.1]
  LPMENU1EN2_LOCUS48483 (fragment) [CAN8598741.1]
  LPMENU1EN1_LOCUS50219 [CAN8604694.1]
  LPMENU1EN2_LOCUS55932 [CAN8614835.1]
  LPMENU1EN2_LOCUS41622 [CAN8585955.1]
  LPMENU1EN1_LOCUS33135 [CAN8569954.1]
  LPMENU1EN1_LOCUS39853 (fragment) [CAN8583462.1]
  LPMENU1EN1_LOCUS39865 [CAN8583474.1]
  LPMENU1EN2_LOCUS6462 [CAN8509718.1]
  LPMENU1EN1_LOCUS37016 [CAN8579554.1]
  LPMENU1EN2_LOCUS33375 (fragment) [CAN8566572.1]
  LPMENU1EN2_LOCUS36389 [CAN8573840.1]
  LPMENU1EN2_LOCUS44016 [CAN8589132.1]
  LPMENU1EN1_LOCUS11201 (fragment) [CAN8530251.1]
  LPMENU1EN1_LOCUS28291 [CAN8562703.1]
  LPMENU1EN1_LOCUS16784 [CAN8538528.1]
  LPMENU1EN2_LOCUS61338 (fragment) [CAN8624872.1]
  LPMENU1EN2_LOCUS39156 (fragment) [CAN8578733.1]
  LPMENU1EN2_LOCUS39174 [CAN8578769.1]
  LPMENU1EN1_LOCUS28293 [CAN8562707.1]
  LPMENU1EN2_LOCUS39181 [CAN8578783.1]
  LPMENU1EN2_LOCUS43437 (fragment) [CAN8587974.1]
  LPMENU1EN2_LOCUS39169 [CAN8578759.1]
  LPMENU1EN2_LOCUS58385 [CAN8619743.1]
  LPMENU1EN2_LOCUS43364 (fragment) [CAN8587828.1]
  LPMENU1EN1_LOCUS56945 [CAN8616862.1]
  LPMENU1EN2_LOCUS41862 [CAN8586195.1]
  LPMENU1EN1_LOCUS43882 [CAN8592607.1]
  LPMENU1EN1_LOCUS56303 (fragment) [CAN8615578.1]
  LPMENU1EN2_LOCUS39164 [CAN8578749.1]
  LPMENU1EN2_LOCUS57466 (fragment) [CAN8618824.1]
  LPMENU1EN1_LOCUS43889 [CAN8592621.1]
GH1+GH1+GH1
  LPMENU1EN1_LOCUS8476 (fragment) [CAN8521590.1]
  LPMENU1EN2_LOCUS8254 (fragment) [CAN8513302.1]
GH2
  LPMENU1EN1_LOCUS10873 [CAN8529595.1]
  LPMENU1EN1_LOCUS50500 [CAN8605256.1]
  LPMENU1EN2_LOCUS49127 [CAN8599941.1]
  LPMENU1EN2_LOCUS18362 [CAN8534818.1]
GH3
  LPMENU1EN1_LOCUS44612 [CAN8594067.1]
  LPMENU1EN1_LOCUS25991 [CAN8555303.1]
  LPMENU1EN1_LOCUS6870 [CAN8519984.1]
  LPMENU1EN2_LOCUS43313 [CAN8587726.1]
  LPMENU1EN2_LOCUS4362 (fragment) [CAN8507416.1]
  LPMENU1EN1_LOCUS16822 (fragment) [CAN8538566.1]
  LPMENU1EN1_LOCUS9062 [CAN8522176.1]
  LPMENU1EN2_LOCUS36223 (fragment) [CAN8573674.1]
  LPMENU1EN2_LOCUS16194 [CAN8530482.1]
  LPMENU1EN1_LOCUS33193 [CAN8570012.1]
  LPMENU1EN2_LOCUS45675 [CAN8592450.1]
  LPMENU1EN2_LOCUS32448 [CAN8564718.1]
  LPMENU1EN1_LOCUS16323 [CAN8538067.1]
  LPMENU1EN2_LOCUS12505 (fragment) [CAN8525936.1]
  LPMENU1EN2_LOCUS48261 (fragment) [CAN8598519.1]
  LPMENU1EN2_LOCUS44278 [CAN8589656.1]
  LPMENU1EN1_LOCUS36851 (fragment) [CAN8579224.1]
  LPMENU1EN2_LOCUS8805 [CAN8514404.1]
  LPMENU1EN1_LOCUS43632 [CAN8592107.1]
  LPMENU1EN1_LOCUS13088 [CAN8534025.1]
  LPMENU1EN2_LOCUS25480 [CAN8549922.1]
  LPMENU1EN2_LOCUS32562 [CAN8564946.1]
  LPMENU1EN2_LOCUS6685 [CAN8510164.1]
  LPMENU1EN1_LOCUS42181 [CAN8589205.1]
  LPMENU1EN1_LOCUS4481 (fragment) [CAN8517595.1]
  LPMENU1EN1_LOCUS51055 [CAN8606232.1]
  LPMENU1EN2_LOCUS48579 [CAN8598845.1]
  LPMENU1EN1_LOCUS46181 (fragment) [CAN8595660.1]
  LPMENU1EN2_LOCUS12989 [CAN8526420.1]
  LPMENU1EN1_LOCUS33078 [CAN8569897.1]
  LPMENU1EN2_LOCUS8799 [CAN8514392.1]
GH3+GH3
  LPMENU1EN1_LOCUS9068 [CAN8522182.1]
GH5
  LPMENU1EN2_LOCUS9674 [CAN8516142.1]
  LPMENU1EN1_LOCUS61335 [CAN8626377.1]
  LPMENU1EN2_LOCUS15848 [CAN8529790.1]
  LPMENU1EN2_LOCUS49988 [CAN8601663.1]
  LPMENU1EN1_LOCUS14362 [CAN8536106.1]
  LPMENU1EN2_LOCUS53905 (fragment) [CAN8610781.1]
  LPMENU1EN1_LOCUS9963 [CAN8523077.1]
  LPMENU1EN2_LOCUS14934 [CAN8528365.1]
  LPMENU1EN1_LOCUS44431 [CAN8593705.1]
  LPMENU1EN1_LOCUS13442 [CAN8534733.1]
  LPMENU1EN2_LOCUS60241 [CAN8622678.1]
  LPMENU1EN2_LOCUS51362 (fragment) [CAN8604411.1]
  LPMENU1EN2_LOCUS43498 [CAN8588096.1]
GH9
  LPMENU1EN1_LOCUS21529 [CAN8550039.1]
  LPMENU1EN1_LOCUS16214 [CAN8537958.1]
  LPMENU1EN1_LOCUS26181 [CAN8555493.1]
  LPMENU1EN2_LOCUS51295 [CAN8604277.1]
  LPMENU1EN1_LOCUS26226 (fragment) [CAN8555538.1]
  LPMENU1EN2_LOCUS25010 [CAN8548982.1]
  LPMENU1EN2_LOCUS47276 (fragment) [CAN8597534.1]
  LPMENU1EN2_LOCUS13091 [CAN8526522.1]
  LPMENU1EN2_LOCUS28907 [CAN8558771.1]
  LPMENU1EN2_LOCUS25661 [CAN8550284.1]
  LPMENU1EN2_LOCUS37117 (fragment) [CAN8574655.1]
  LPMENU1EN2_LOCUS43704 [CAN8588508.1]
  LPMENU1EN2_LOCUS26035 (fragment) [CAN8551032.1]
  LPMENU1EN1_LOCUS48246 [CAN8600748.1]
  LPMENU1EN1_LOCUS3310 [CAN8515769.1]
  LPMENU1EN1_LOCUS34298 [CAN8571117.1]
  LPMENU1EN2_LOCUS25706 (fragment) [CAN8550374.1]
  LPMENU1EN1_LOCUS47937 (fragment) [CAN8600130.1]
  LPMENU1EN2_LOCUS42947 (fragment) [CAN8587280.1]
  LPMENU1EN2_LOCUS25705 (fragment) [CAN8550372.1]
  LPMENU1EN2_LOCUS60555 [CAN8623306.1]
  LPMENU1EN2_LOCUS51590 (fragment) [CAN8604867.1]
  LPMENU1EN2_LOCUS61745 [CAN8625686.1]
  LPMENU1EN1_LOCUS8866 [CAN8521980.1]
  LPMENU1EN2_LOCUS3201 [CAN8506255.1]
  LPMENU1EN1_LOCUS29441 [CAN8565003.1]
  LPMENU1EN1_LOCUS44977 (fragment) [CAN8594456.1]
  LPMENU1EN2_LOCUS58661 [CAN8620019.1]
  LPMENU1EN1_LOCUS5343 [CAN8518457.1]
  LPMENU1EN1_LOCUS52388 (fragment) [CAN8607565.1]
  LPMENU1EN1_LOCUS6943 [CAN8520057.1]
  LPMENU1EN2_LOCUS8622 [CAN8514038.1]
  LPMENU1EN2_LOCUS6772 [CAN8510338.1]
  LPMENU1EN1_LOCUS62874 [CAN8627916.1]
  LPMENU1EN2_LOCUS21051 [CAN8543240.1]
  LPMENU1EN2_LOCUS5169 [CAN8508223.1]
  LPMENU1EN1_LOCUS59726 [CAN8623199.1]
  LPMENU1EN2_LOCUS33658 [CAN8567138.1]
  LPMENU1EN1_LOCUS61782 [CAN8626824.1]
  LPMENU1EN1_LOCUS26555 (fragment) [CAN8555867.1]
  LPMENU1EN1_LOCUS44197 [CAN8593237.1]
  LPMENU1EN2_LOCUS60658 [CAN8623512.1]
  LPMENU1EN1_LOCUS61675 [CAN8626717.1]
  LPMENU1EN1_LOCUS25543 [CAN8554855.1]
GH9+CBM49
  LPMENU1EN1_LOCUS49480 [CAN8603216.1]
  LPMENU1EN2_LOCUS12086 [CAN8525517.1]
  LPMENU1EN1_LOCUS41646 [CAN8588135.1]
  LPMENU1EN1_LOCUS17264 [CAN8539008.1]
  LPMENU1EN2_LOCUS46234 [CAN8593568.1]
  LPMENU1EN2_LOCUS50160 [CAN8602007.1]
GH10
  LPMENU1EN1_LOCUS37103 (fragment) [CAN8579728.1]
  LPMENU1EN2_LOCUS49882 (fragment) [CAN8601451.1]
  LPMENU1EN2_LOCUS41594 [CAN8585927.1]
  LPMENU1EN2_LOCUS36462 (fragment) [CAN8573913.1]
GH13
  LPMENU1EN1_LOCUS25748 [CAN8555060.1]
  LPMENU1EN2_LOCUS42420 [CAN8586753.1]
  LPMENU1EN1_LOCUS45489 [CAN8594968.1]
  LPMENU1EN2_LOCUS5839 [CAN8508893.1]
  LPMENU1EN2_LOCUS25224 [CAN8549410.1]
  LPMENU1EN1_LOCUS6019 [CAN8519133.1]
  LPMENU1EN2_LOCUS25223 [CAN8549408.1]
  LPMENU1EN1_LOCUS25747 [CAN8555059.1]
  LPMENU1EN1_LOCUS61163 [CAN8626073.1]
  LPMENU1EN1_LOCUS62581 [CAN8627623.1]
  LPMENU1EN1_LOCUS28783 (fragment) [CAN8563687.1]
  LPMENU1EN2_LOCUS61474 [CAN8625144.1]
  LPMENU1EN2_LOCUS58697 [CAN8620055.1]
  LPMENU1EN1_LOCUS59764 [CAN8623275.1]
  LPMENU1EN2_LOCUS28253 [CAN8558117.1]
GH14
  LPMENU1EN2_LOCUS18809 (fragment) [CAN8540998.1]
  LPMENU1EN2_LOCUS37291 [CAN8575003.1]
  LPMENU1EN1_LOCUS59092 [CAN8621931.1]
  LPMENU1EN1_LOCUS35377 (fragment) [CAN8576276.1]
  LPMENU1EN1_LOCUS140 (fragment) [CAN8509429.1]
  LPMENU1EN1_LOCUS826 [CAN8510801.1]
  LPMENU1EN2_LOCUS12329 [CAN8525760.1]
  LPMENU1EN1_LOCUS37936 [CAN8581372.1]
  LPMENU1EN1_LOCUS17002 [CAN8538746.1]
  LPMENU1EN2_LOCUS34750 (fragment) [CAN8572201.1]
  LPMENU1EN1_LOCUS58323 [CAN8618596.1]
  LPMENU1EN1_LOCUS7411 [CAN8520525.1]
  LPMENU1EN1_LOCUS19247 (fragment) [CAN8545475.1]
  LPMENU1EN2_LOCUS14813 (fragment) [CAN8528244.1]
  LPMENU1EN2_LOCUS7230 [CAN8511254.1]
  LPMENU1EN2_LOCUS57 (fragment) [CAN8503111.1]
  LPMENU1EN1_LOCUS56808 [CAN8616588.1]
  LPMENU1EN1_LOCUS63016 (fragment) [CAN8628058.1]
  LPMENU1EN1_LOCUS39299 [CAN8582908.1]
  LPMENU1EN2_LOCUS38617 [CAN8577655.1]
  LPMENU1EN2_LOCUS19496 [CAN8541685.1]
  LPMENU1EN2_LOCUS58036 [CAN8619394.1]
  LPMENU1EN2_LOCUS55796 [CAN8614563.1]
  LPMENU1EN2_LOCUS735 [CAN8503789.1]
  LPMENU1EN1_LOCUS19943 [CAN8546867.1]
  LPMENU1EN2_LOCUS57242 [CAN8617455.1]
GH16
  LPMENU1EN2_LOCUS201 [CAN8503255.1]
  LPMENU1EN2_LOCUS30779 [CAN8561380.1]
  LPMENU1EN2_LOCUS30778 [CAN8561378.1]
  LPMENU1EN1_LOCUS39437 [CAN8583046.1]
  LPMENU1EN2_LOCUS45175 [CAN8591450.1]
  LPMENU1EN1_LOCUS286 [CAN8509721.1]
  LPMENU1EN1_LOCUS2063 [CAN8513275.1]
  LPMENU1EN1_LOCUS20091 [CAN8547163.1]
  LPMENU1EN1_LOCUS42704 [CAN8590251.1]
  LPMENU1EN1_LOCUS20083 [CAN8547147.1]
  LPMENU1EN2_LOCUS54686 [CAN8612343.1]
  LPMENU1EN1_LOCUS26906 [CAN8559933.1]
  LPMENU1EN1_LOCUS31361 [CAN8568180.1]
  LPMENU1EN2_LOCUS358 [CAN8503412.1]
  LPMENU1EN2_LOCUS19621 [CAN8541810.1]
  LPMENU1EN1_LOCUS24663 [CAN8553975.1]
  LPMENU1EN1_LOCUS438 [CAN8510025.1]
  LPMENU1EN2_LOCUS45580 [CAN8592260.1]
  LPMENU1EN1_LOCUS61027 [CAN8625801.1]
  LPMENU1EN1_LOCUS31365 [CAN8568184.1]
  LPMENU1EN1_LOCUS31276 [CAN8568095.1]
  LPMENU1EN2_LOCUS45172 [CAN8591444.1]
  LPMENU1EN2_LOCUS59923 [CAN8622042.1]
  LPMENU1EN1_LOCUS59579 [CAN8622905.1]
  LPMENU1EN2_LOCUS19450 [CAN8541639.1]
  LPMENU1EN2_LOCUS58565 [CAN8619923.1]
  LPMENU1EN2_LOCUS58522 [CAN8619880.1]
  LPMENU1EN1_LOCUS19900 [CAN8546781.1]
  LPMENU1EN2_LOCUS26356 [CAN8556220.1]
  LPMENU1EN1_LOCUS42707 [CAN8590257.1]
  LPMENU1EN2_LOCUS55198 [CAN8613367.1]
  LPMENU1EN1_LOCUS56200 [CAN8615372.1]
  LPMENU1EN2_LOCUS30785 [CAN8561392.1]
  LPMENU1EN2_LOCUS45176 [CAN8591452.1]
  LPMENU1EN1_LOCUS36675 [CAN8578872.1]
  LPMENU1EN2_LOCUS36066 [CAN8573517.1]
  LPMENU1EN2_LOCUS24132 [CAN8547226.1]
  LPMENU1EN2_LOCUS5187 [CAN8508241.1]
  LPMENU1EN1_LOCUS42703 [CAN8590249.1]
  LPMENU1EN1_LOCUS59622 [CAN8622991.1]
  LPMENU1EN2_LOCUS38753 [CAN8577927.1]
  LPMENU1EN2_LOCUS19628 [CAN8541817.1]
  LPMENU1EN2_LOCUS56959 (fragment) [CAN8616889.1]
  LPMENU1EN2_LOCUS1969 [CAN8505023.1]
  LPMENU1EN1_LOCUS5361 [CAN8518475.1]
  LPMENU1EN1_LOCUS42709 [CAN8590261.1]
  LPMENU1EN1_LOCUS31363 [CAN8568182.1]
  LPMENU1EN1_LOCUS31369 [CAN8568188.1]
  LPMENU1EN1_LOCUS55703 [CAN8614378.1]
  LPMENU1EN2_LOCUS30780 [CAN8561382.1]
  LPMENU1EN2_LOCUS45170 [CAN8591440.1]
  LPMENU1EN2_LOCUS30700 [CAN8561222.1]
  LPMENU1EN1_LOCUS42275 [CAN8589393.1]
  LPMENU1EN2_LOCUS58570 [CAN8619928.1]
  LPMENU1EN1_LOCUS59628 [CAN8623003.1]
GH16+GH16
  LPMENU1EN1_LOCUS59624 [CAN8622995.1]
  LPMENU1EN2_LOCUS58567 [CAN8619925.1]
GH17
  LPMENU1EN2_LOCUS16509 [CAN8531112.1]
  LPMENU1EN1_LOCUS2148 [CAN8513445.1]
  LPMENU1EN2_LOCUS61133 [CAN8624462.1]
  LPMENU1EN1_LOCUS50988 [CAN8606165.1]
  LPMENU1EN2_LOCUS52676 [CAN8608849.1]
  LPMENU1EN2_LOCUS22130 [CAN8544319.1]
  LPMENU1EN2_LOCUS18276 (fragment) [CAN8534646.1]
  LPMENU1EN1_LOCUS60183 [CAN8624113.1]
  LPMENU1EN1_LOCUS60817 [CAN8625381.1]
  LPMENU1EN2_LOCUS48644 [CAN8598975.1]
  LPMENU1EN1_LOCUS6931 [CAN8520045.1]
  LPMENU1EN1_LOCUS12146 [CAN8532141.1]
  LPMENU1EN1_LOCUS45368 [CAN8594847.1]
  LPMENU1EN1_LOCUS8712 [CAN8521826.1]
  LPMENU1EN1_LOCUS12791 [CAN8533431.1]
  LPMENU1EN2_LOCUS2048 [CAN8505102.1]
  LPMENU1EN2_LOCUS42541 [CAN8586874.1]
  LPMENU1EN1_LOCUS51563 [CAN8606740.1]
  LPMENU1EN2_LOCUS59107 [CAN8620465.1]
  LPMENU1EN1_LOCUS36871 [CAN8579264.1]
  LPMENU1EN2_LOCUS36243 [CAN8573694.1]
  LPMENU1EN2_LOCUS49314 [CAN8600315.1]
  LPMENU1EN1_LOCUS31294 (fragment) [CAN8568113.1]
  LPMENU1EN1_LOCUS22641 [CAN8551953.1]
  LPMENU1EN1_LOCUS62266 [CAN8627308.1]
  LPMENU1EN2_LOCUS1879 [CAN8504933.1]
  LPMENU1EN2_LOCUS59723 [CAN8621642.1]
  LPMENU1EN2_LOCUS48081 [CAN8598339.1]
  LPMENU1EN1_LOCUS10963 (fragment) [CAN8529775.1]
  LPMENU1EN1_LOCUS20806 [CAN8548593.1]
  LPMENU1EN1_LOCUS50314 [CAN8604884.1]
  LPMENU1EN1_LOCUS10979 [CAN8529807.1]
  LPMENU1EN2_LOCUS30960 (fragment) [CAN8561742.1]
  LPMENU1EN2_LOCUS20342 [CAN8542531.1]
  LPMENU1EN1_LOCUS53693 [CAN8610358.1]
  LPMENU1EN2_LOCUS30722 (fragment) [CAN8561266.1]
  LPMENU1EN1_LOCUS17962 (fragment) [CAN8539706.1]
  LPMENU1EN2_LOCUS6756 [CAN8510306.1]
  LPMENU1EN2_LOCUS53513 (fragment) [CAN8609997.1]
  LPMENU1EN1_LOCUS45126 (fragment) [CAN8594605.1]
  LPMENU1EN1_LOCUS54512 (fragment) [CAN8611996.1]
  LPMENU1EN2_LOCUS18264 [CAN8534622.1]
  LPMENU1EN2_LOCUS8469 [CAN8513732.1]
  LPMENU1EN2_LOCUS17154 [CAN8532402.1]
  LPMENU1EN2_LOCUS18263 [CAN8534620.1]
  LPMENU1EN1_LOCUS1984 [CAN8513117.1]
GH17+CBM43
  LPMENU1EN2_LOCUS3681 (fragment) [CAN8506735.1]
  LPMENU1EN2_LOCUS21190 [CAN8543379.1]
  LPMENU1EN1_LOCUS4674 [CAN8517788.1]
  LPMENU1EN1_LOCUS3976 [CAN8517090.1]
  LPMENU1EN2_LOCUS27950 [CAN8557814.1]
  LPMENU1EN1_LOCUS1855 [CAN8512859.1]
  LPMENU1EN2_LOCUS6347 [CAN8509488.1]
  LPMENU1EN2_LOCUS4536 [CAN8507590.1]
  LPMENU1EN1_LOCUS6519 [CAN8519633.1]
  LPMENU1EN2_LOCUS9248 [CAN8515290.1]
  LPMENU1EN2_LOCUS53546 [CAN8610063.1]
  LPMENU1EN2_LOCUS1747 [CAN8504801.1]
  LPMENU1EN1_LOCUS56277 (fragment) [CAN8615526.1]
  LPMENU1EN1_LOCUS57909 [CAN8618182.1]
  LPMENU1EN1_LOCUS60377 [CAN8624501.1]
  LPMENU1EN2_LOCUS7933 [CAN8512660.1]
  LPMENU1EN1_LOCUS13501 [CAN8534851.1]
  LPMENU1EN2_LOCUS7820 [CAN8512434.1]
  LPMENU1EN1_LOCUS42056 [CAN8588955.1]
  LPMENU1EN2_LOCUS9919 [CAN8516632.1]
  LPMENU1EN1_LOCUS32365 [CAN8569184.1]
  LPMENU1EN1_LOCUS2917 [CAN8514983.1]
  LPMENU1EN2_LOCUS45809 [CAN8592718.1]
  LPMENU1EN1_LOCUS8141 [CAN8521255.1]
  LPMENU1EN2_LOCUS56859 [CAN8616689.1]
  LPMENU1EN1_LOCUS21665 [CAN8550311.1]
  LPMENU1EN2_LOCUS47768 [CAN8598026.1]
  LPMENU1EN2_LOCUS32634 [CAN8565090.1]
  LPMENU1EN1_LOCUS28495 [CAN8563111.1]
  LPMENU1EN1_LOCUS51884 [CAN8607061.1]
  LPMENU1EN2_LOCUS2787 [CAN8505841.1]
  LPMENU1EN1_LOCUS3791 [CAN8516731.1]
  LPMENU1EN1_LOCUS8021 [CAN8521135.1]
  LPMENU1EN1_LOCUS10222 [CAN8523336.1]
  LPMENU1EN1_LOCUS56014 [CAN8615000.1]
  LPMENU1EN1_LOCUS32091 [CAN8568910.1]
  LPMENU1EN2_LOCUS15792 [CAN8529678.1]
  LPMENU1EN2_LOCUS31721 [CAN8563264.1]
  LPMENU1EN2_LOCUS3853 [CAN8506907.1]
  LPMENU1EN2_LOCUS31457 [CAN8562736.1]
  LPMENU1EN1_LOCUS25890 [CAN8555202.1]
  LPMENU1EN1_LOCUS54544 [CAN8612060.1]
  LPMENU1EN1_LOCUS33260 [CAN8570079.1]
  LPMENU1EN2_LOCUS59284 [CAN8620764.1]
  LPMENU1EN1_LOCUS9536 [CAN8522650.1]
  LPMENU1EN2_LOCUS25373 [CAN8549708.1]
  LPMENU1EN2_LOCUS55016 [CAN8613003.1]
GH17+CBM43+CBM43
  LPMENU1EN1_LOCUS56273 [CAN8615518.1]
  LPMENU1EN2_LOCUS57245 [CAN8617461.1]
  LPMENU1EN1_LOCUS56243 [CAN8615458.1]
  LPMENU1EN1_LOCUS56279 [CAN8615530.1]
  LPMENU1EN2_LOCUS55242 (fragment) [CAN8613455.1]
  LPMENU1EN1_LOCUS58327 [CAN8618600.1]
  LPMENU1EN2_LOCUS55267 [CAN8613505.1]
  LPMENU1EN2_LOCUS55272 [CAN8613515.1]
  LPMENU1EN2_LOCUS55274 [CAN8613519.1]
GH18
  LPMENU1EN1_LOCUS27463 [CAN8561047.1]
  LPMENU1EN2_LOCUS43353 [CAN8587806.1]
  LPMENU1EN2_LOCUS17148 [CAN8532390.1]
  LPMENU1EN1_LOCUS30914 [CAN8567733.1]
  LPMENU1EN1_LOCUS26483 [CAN8555795.1]
  LPMENU1EN2_LOCUS42007 [CAN8586340.1]
  LPMENU1EN2_LOCUS14739 (fragment) [CAN8528170.1]
  LPMENU1EN2_LOCUS35861 [CAN8573312.1]
  LPMENU1EN1_LOCUS37551 (fragment) [CAN8580624.1]
  LPMENU1EN2_LOCUS52816 [CAN8608989.1]
  LPMENU1EN1_LOCUS36482 (fragment) [CAN8578486.1]
  LPMENU1EN1_LOCUS53830 [CAN8610632.1]
  LPMENU1EN2_LOCUS32577 [CAN8564976.1]
  LPMENU1EN2_LOCUS26360 [CAN8556224.1]
  LPMENU1EN1_LOCUS44573 [CAN8593989.1]
  LPMENU1EN2_LOCUS42133 [CAN8586466.1]
  LPMENU1EN2_LOCUS17147 [CAN8532388.1]
  LPMENU1EN1_LOCUS37507 [CAN8580536.1]
  LPMENU1EN1_LOCUS33205 [CAN8570024.1]
  LPMENU1EN1_LOCUS12152 [CAN8532153.1]
  LPMENU1EN2_LOCUS14433 [CAN8527864.1]
  LPMENU1EN2_LOCUS26359 [CAN8556223.1]
  LPMENU1EN2_LOCUS36922 (fragment) [CAN8574373.1]
  LPMENU1EN2_LOCUS36895 (fragment) [CAN8574346.1]
  LPMENU1EN1_LOCUS45912 [CAN8595391.1]
  LPMENU1EN2_LOCUS26904 [CAN8556768.1]
  LPMENU1EN1_LOCUS14853 [CAN8536597.1]
  LPMENU1EN2_LOCUS32576 [CAN8564974.1]
  LPMENU1EN1_LOCUS37518 [CAN8580558.1]
  LPMENU1EN2_LOCUS36868 [CAN8574319.1]
  LPMENU1EN1_LOCUS12151 [CAN8532151.1]
  LPMENU1EN2_LOCUS36885 [CAN8574336.1]
  LPMENU1EN1_LOCUS26485 [CAN8555797.1]
  LPMENU1EN1_LOCUS26908 [CAN8559937.1]
  LPMENU1EN1_LOCUS33207 [CAN8570026.1]
  LPMENU1EN1_LOCUS45779 [CAN8595258.1]
  LPMENU1EN1_LOCUS37527 (fragment) [CAN8580576.1]
  LPMENU1EN2_LOCUS30339 [CAN8560500.1]
  LPMENU1EN1_LOCUS26688 (fragment) [CAN8556000.1]
GH19
  LPMENU1EN1_LOCUS48756 [CAN8601768.1]
  LPMENU1EN2_LOCUS34422 (fragment) [CAN8571873.1]
  LPMENU1EN2_LOCUS61887 (fragment) [CAN8625970.1]
  LPMENU1EN1_LOCUS63015 (fragment) [CAN8628057.1]
  LPMENU1EN1_LOCUS35034 (fragment) [CAN8575590.1]
  LPMENU1EN1_LOCUS38951 [CAN8582560.1]
  LPMENU1EN2_LOCUS38274 [CAN8576969.1]
  LPMENU1EN2_LOCUS38828 (fragment) [CAN8578077.1]
  LPMENU1EN1_LOCUS30963 (fragment) [CAN8567782.1]
  LPMENU1EN2_LOCUS26224 (fragment) [CAN8551425.1]
  LPMENU1EN1_LOCUS6462 [CAN8519576.1]
  LPMENU1EN2_LOCUS34423 (fragment) [CAN8571874.1]
  LPMENU1EN2_LOCUS6289 [CAN8509372.1]
  LPMENU1EN2_LOCUS50813 [CAN8603313.1]
  LPMENU1EN1_LOCUS39509 (fragment) [CAN8583118.1]
  LPMENU1EN1_LOCUS25259 (fragment) [CAN8554571.1]
  LPMENU1EN1_LOCUS16375 [CAN8538119.1]
  LPMENU1EN1_LOCUS26767 (fragment) [CAN8556079.1]
  LPMENU1EN2_LOCUS12935 [CAN8526366.1]
  LPMENU1EN2_LOCUS52164 (fragment) [CAN8606015.1]
  LPMENU1EN2_LOCUS24727 (fragment) [CAN8548416.1]
GH19+AA2
  LPMENU1EN2_LOCUS27809 [CAN8557673.1]
GH19+AAnc
  LPMENU1EN1_LOCUS28371 [CAN8562863.1]
GH20
  LPMENU1EN2_LOCUS1736 [CAN8504790.1]
  LPMENU1EN1_LOCUS1845 [CAN8512839.1]
  LPMENU1EN1_LOCUS47907 [CAN8600070.1]
  LPMENU1EN2_LOCUS17562 [CAN8533218.1]
  LPMENU1EN2_LOCUS51622 [CAN8604931.1]
  LPMENU1EN2_LOCUS56868 [CAN8616707.1]
  LPMENU1EN1_LOCUS11719 [CAN8531287.1]
  LPMENU1EN2_LOCUS48901 [CAN8599489.1]
  LPMENU1EN1_LOCUS57917 [CAN8618190.1]
  LPMENU1EN1_LOCUS50724 [CAN8605704.1]
GH27
  LPMENU1EN2_LOCUS37656 [CAN8575733.1]
  LPMENU1EN1_LOCUS15689 [CAN8537433.1]
  LPMENU1EN1_LOCUS38322 [CAN8581931.1]
  LPMENU1EN2_LOCUS38176 (fragment) [CAN8576773.1]
  LPMENU1EN1_LOCUS4678 [CAN8517792.1]
  LPMENU1EN1_LOCUS38852 [CAN8582461.1]
  LPMENU1EN1_LOCUS15690 [CAN8537434.1]
  LPMENU1EN2_LOCUS13617 [CAN8527048.1]
  LPMENU1EN2_LOCUS4539 [CAN8507593.1]
  LPMENU1EN1_LOCUS38863 (fragment) [CAN8582472.1]
  LPMENU1EN2_LOCUS13616 [CAN8527047.1]
  LPMENU1EN2_LOCUS38168 [CAN8576757.1]
GH28
  LPMENU1EN1_LOCUS53011 [CAN8608188.1]
  LPMENU1EN2_LOCUS49907 [CAN8601501.1]
  LPMENU1EN2_LOCUS33695 [CAN8567212.1]
  LPMENU1EN2_LOCUS24991 [CAN8548944.1]
  LPMENU1EN2_LOCUS54218 [CAN8611407.1]
  LPMENU1EN1_LOCUS18001 [CAN8539745.1]
  LPMENU1EN1_LOCUS17267 (fragment) [CAN8539011.1]
  LPMENU1EN1_LOCUS52877 [CAN8608054.1]
  LPMENU1EN2_LOCUS12979 [CAN8526410.1]
  LPMENU1EN1_LOCUS31816 [CAN8568635.1]
  LPMENU1EN2_LOCUS60791 [CAN8623778.1]
  LPMENU1EN1_LOCUS20863 [CAN8548707.1]
  LPMENU1EN1_LOCUS5782 [CAN8518896.1]
  LPMENU1EN2_LOCUS47410 (fragment) [CAN8597668.1]
  LPMENU1EN2_LOCUS5604 [CAN8508658.1]
  LPMENU1EN2_LOCUS1724 [CAN8504778.1]
  LPMENU1EN1_LOCUS60125 [CAN8623997.1]
  LPMENU1EN2_LOCUS482 [CAN8503536.1]
  LPMENU1EN2_LOCUS47411 (fragment) [CAN8597669.1]
  LPMENU1EN1_LOCUS49380 [CAN8603016.1]
  LPMENU1EN2_LOCUS30149 [CAN8560120.1]
  LPMENU1EN2_LOCUS59046 [CAN8620404.1]
  LPMENU1EN1_LOCUS9738 [CAN8522852.1]
  LPMENU1EN2_LOCUS20396 [CAN8542585.1]
  LPMENU1EN1_LOCUS52247 [CAN8607424.1]
  LPMENU1EN2_LOCUS47413 (fragment) [CAN8597671.1]
  LPMENU1EN2_LOCUS32397 [CAN8564616.1]
  LPMENU1EN2_LOCUS12083 (fragment) [CAN8525514.1]
  LPMENU1EN1_LOCUS49376 [CAN8603008.1]
  LPMENU1EN2_LOCUS31200 [CAN8562222.1]
  LPMENU1EN1_LOCUS49354 [CAN8602964.1]
  LPMENU1EN2_LOCUS9437 (fragment) [CAN8515668.1]
  LPMENU1EN2_LOCUS35334 [CAN8572785.1]
  LPMENU1EN1_LOCUS10036 [CAN8523150.1]
  LPMENU1EN1_LOCUS49725 [CAN8603706.1]
  LPMENU1EN1_LOCUS52245 (fragment) [CAN8607422.1]
  LPMENU1EN1_LOCUS34334 [CAN8571153.1]
  LPMENU1EN1_LOCUS11718 [CAN8531285.1]
  LPMENU1EN1_LOCUS9736 [CAN8522850.1]
  LPMENU1EN1_LOCUS55227 [CAN8613426.1]
  LPMENU1EN2_LOCUS46821 [CAN8597079.1]
  LPMENU1EN1_LOCUS33028 [CAN8569847.1]
  LPMENU1EN2_LOCUS46692 [CAN8596950.1]
  LPMENU1EN2_LOCUS17563 [CAN8533220.1]
  LPMENU1EN2_LOCUS19513 [CAN8541702.1]
  LPMENU1EN1_LOCUS14855 [CAN8536599.1]
  LPMENU1EN1_LOCUS30702 [CAN8567521.1]
  LPMENU1EN1_LOCUS20249 [CAN8547479.1]
  LPMENU1EN1_LOCUS37952 (fragment) [CAN8581404.1]
  LPMENU1EN2_LOCUS14627 [CAN8528058.1]
  LPMENU1EN1_LOCUS16328 [CAN8538072.1]
  LPMENU1EN2_LOCUS13612 [CAN8527043.1]
  LPMENU1EN2_LOCUS13191 [CAN8526622.1]
  LPMENU1EN1_LOCUS61915 [CAN8626957.1]
  LPMENU1EN1_LOCUS567 [CAN8510283.1]
  LPMENU1EN1_LOCUS25526 [CAN8554838.1]
  LPMENU1EN2_LOCUS5421 (fragment) [CAN8508475.1]
  LPMENU1EN2_LOCUS50279 [CAN8602245.1]
  LPMENU1EN1_LOCUS6364 [CAN8519478.1]
  LPMENU1EN2_LOCUS9741 [CAN8516276.1]
  LPMENU1EN2_LOCUS19789 [CAN8541978.1]
  LPMENU1EN2_LOCUS6195 [CAN8509249.1]
  LPMENU1EN2_LOCUS9439 [CAN8515672.1]
  LPMENU1EN1_LOCUS14679 [CAN8536423.1]
  LPMENU1EN1_LOCUS1833 [CAN8512815.1]
  LPMENU1EN2_LOCUS14431 [CAN8527862.1]
  LPMENU1EN1_LOCUS16112 [CAN8537856.1]
  LPMENU1EN1_LOCUS19964 [CAN8546909.1]
  LPMENU1EN2_LOCUS11357 (fragment) [CAN8524788.1]
  LPMENU1EN1_LOCUS15694 [CAN8537438.1]
GH28+GH28
  LPMENU1EN2_LOCUS50260 (fragment) [CAN8602207.1]
GH29
  LPMENU1EN2_LOCUS6578 [CAN8509950.1]
  LPMENU1EN1_LOCUS6763 (fragment) [CAN8519877.1]
  LPMENU1EN2_LOCUS57525 [CAN8618883.1]
  LPMENU1EN2_LOCUS44662 [CAN8590424.1]
  LPMENU1EN1_LOCUS58590 [CAN8620927.1]
  LPMENU1EN1_LOCUS6766 [CAN8519880.1]
GH29+CBMnc
  LPMENU1EN2_LOCUS57575 [CAN8618933.1]
  LPMENU1EN1_LOCUS43225 [CAN8591293.1]
  LPMENU1EN1_LOCUS58631 [CAN8621009.1]
GH31
  LPMENU1EN1_LOCUS1831 [CAN8512811.1]
  LPMENU1EN2_LOCUS54313 [CAN8611597.1]
  LPMENU1EN1_LOCUS59329 [CAN8622405.1]
  LPMENU1EN1_LOCUS16616 [CAN8538360.1]
  LPMENU1EN1_LOCUS46089 [CAN8595568.1]
  LPMENU1EN2_LOCUS31632 (fragment) [CAN8563086.1]
  LPMENU1EN1_LOCUS32274 (fragment) [CAN8569093.1]
  LPMENU1EN2_LOCUS10606 [CAN8524037.1]
  LPMENU1EN2_LOCUS1722 [CAN8504776.1]
  LPMENU1EN1_LOCUS55316 [CAN8613604.1]
  LPMENU1EN1_LOCUS18752 [CAN8540496.1]
  LPMENU1EN2_LOCUS12708 [CAN8526139.1]
  LPMENU1EN2_LOCUS41822 [CAN8586155.1]
  LPMENU1EN2_LOCUS58267 [CAN8619625.1]
GH32
  LPMENU1EN1_LOCUS41828 [CAN8588499.1]
  LPMENU1EN1_LOCUS22654 [CAN8551966.1]
  LPMENU1EN1_LOCUS48507 [CAN8601270.1]
  LPMENU1EN2_LOCUS60758 [CAN8623712.1]
  LPMENU1EN2_LOCUS44315 [CAN8589730.1]
  LPMENU1EN1_LOCUS43588 [CAN8592019.1]
  LPMENU1EN1_LOCUS45348 [CAN8594827.1]
  LPMENU1EN1_LOCUS1763 [CAN8512675.1]
  LPMENU1EN1_LOCUS10690 [CAN8529229.1]
  LPMENU1EN2_LOCUS42562 [CAN8586895.1]
  LPMENU1EN2_LOCUS46035 (fragment) [CAN8593170.1]
  LPMENU1EN2_LOCUS8616 [CAN8514026.1]
  LPMENU1EN2_LOCUS18549 [CAN8535192.1]
  LPMENU1EN2_LOCUS46038 [CAN8593176.1]
  LPMENU1EN2_LOCUS22141 [CAN8544330.1]
  LPMENU1EN1_LOCUS41831 (fragment) [CAN8588505.1]
  LPMENU1EN1_LOCUS19491 [CAN8545963.1]
  LPMENU1EN2_LOCUS19035 [CAN8541224.1]
  LPMENU1EN1_LOCUS61881 [CAN8626923.1]
  LPMENU1EN2_LOCUS42564 [CAN8586897.1]
  LPMENU1EN2_LOCUS1664 [CAN8504718.1]
  LPMENU1EN1_LOCUS44394 [CAN8593631.1]
  LPMENU1EN1_LOCUS45350 [CAN8594829.1]
  LPMENU1EN1_LOCUS54829 (fragment) [CAN8612630.1]
  LPMENU1EN2_LOCUS51050 [CAN8603787.1]
  LPMENU1EN1_LOCUS8861 [CAN8521975.1]
GH33
  LPMENU1EN2_LOCUS55070 [CAN8613111.1]
  LPMENU1EN1_LOCUS56072 [CAN8615116.1]
GH35
  LPMENU1EN2_LOCUS51941 [CAN8605569.1]
  LPMENU1EN1_LOCUS11911 [CAN8531671.1]
  LPMENU1EN2_LOCUS16516 (fragment) [CAN8531126.1]
  LPMENU1EN1_LOCUS36843 [CAN8579208.1]
  LPMENU1EN1_LOCUS15276 [CAN8537020.1]
  LPMENU1EN2_LOCUS47816 [CAN8598074.1]
  LPMENU1EN1_LOCUS47555 [CAN8599366.1]
  LPMENU1EN1_LOCUS28906 (fragment) [CAN8563933.1]
  LPMENU1EN2_LOCUS49031 [CAN8599749.1]
  LPMENU1EN1_LOCUS32740 (fragment) [CAN8569559.1]
  LPMENU1EN2_LOCUS14018 [CAN8527449.1]
  LPMENU1EN1_LOCUS6997 [CAN8520111.1]
  LPMENU1EN1_LOCUS51465 (fragment) [CAN8606642.1]
  LPMENU1EN1_LOCUS25902 (fragment) [CAN8555214.1]
  LPMENU1EN2_LOCUS29240 (fragment) [CAN8559104.1]
  LPMENU1EN2_LOCUS23360 [CAN8545682.1]
  LPMENU1EN2_LOCUS44164 (fragment) [CAN8589428.1]
  LPMENU1EN2_LOCUS36214 [CAN8573665.1]
  LPMENU1EN1_LOCUS49428 (fragment) [CAN8603112.1]
  LPMENU1EN2_LOCUS52367 (fragment) [CAN8608540.1]
  LPMENU1EN1_LOCUS2265 [CAN8513679.1]
  LPMENU1EN2_LOCUS48183 (fragment) [CAN8598441.1]
  LPMENU1EN2_LOCUS1036 [CAN8504090.1]
  LPMENU1EN2_LOCUS28376 (fragment) [CAN8558240.1]
  LPMENU1EN1_LOCUS29782 (fragment) [CAN8565685.1]
  LPMENU1EN2_LOCUS59382 [CAN8620960.1]
  LPMENU1EN1_LOCUS50597 [CAN8605450.1]
  LPMENU1EN1_LOCUS51835 [CAN8607012.1]
  LPMENU1EN2_LOCUS20167 [CAN8542356.1]
  LPMENU1EN1_LOCUS23901 [CAN8553213.1]
  LPMENU1EN1_LOCUS36578 [CAN8578678.1]
  LPMENU1EN1_LOCUS60466 [CAN8624679.1]
  LPMENU1EN1_LOCUS1145 [CAN8511439.1]
  LPMENU1EN1_LOCUS20638 [CAN8548257.1]
  LPMENU1EN2_LOCUS6824 [CAN8510442.1]
  LPMENU1EN1_LOCUS43741 (fragment) [CAN8592325.1]
  LPMENU1EN2_LOCUS32108 (fragment) [CAN8564038.1]
  LPMENU1EN2_LOCUS35959 [CAN8573410.1]
  LPMENU1EN2_LOCUS2168 [CAN8505222.1]
GH36
  LPMENU1EN1_LOCUS62273 (fragment) [CAN8627315.1]
  LPMENU1EN1_LOCUS44430 [CAN8593703.1]
  LPMENU1EN1_LOCUS53130 [CAN8608307.1]
  LPMENU1EN1_LOCUS55078 [CAN8613128.1]
  LPMENU1EN2_LOCUS61139 (fragment) [CAN8624474.1]
  LPMENU1EN1_LOCUS18031 [CAN8539775.1]
  LPMENU1EN2_LOCUS61251 [CAN8624698.1]
  LPMENU1EN2_LOCUS43499 [CAN8588098.1]
  LPMENU1EN2_LOCUS11326 [CAN8524757.1]
  LPMENU1EN2_LOCUS46587 [CAN8596845.1]
  LPMENU1EN2_LOCUS54053 [CAN8611077.1]
  LPMENU1EN1_LOCUS62368 [CAN8627410.1]
GH37
  LPMENU1EN2_LOCUS38020 [CAN8576461.1]
  LPMENU1EN1_LOCUS38705 [CAN8582314.1]
GH38
  LPMENU1EN1_LOCUS36771 [CAN8579064.1]
  LPMENU1EN2_LOCUS36153 [CAN8573604.1]
  LPMENU1EN1_LOCUS61824 [CAN8626866.1]
  LPMENU1EN2_LOCUS30639 [CAN8561100.1]
  LPMENU1EN2_LOCUS60698 [CAN8623592.1]
  LPMENU1EN1_LOCUS31219 [CAN8568038.1]

Together, these records describe Melica nutans (part 1 of 4).